Organism: Amycolatopsis lurida NRRL 2430. Proteins placed by automatic annotation (unreviewed entries).

Sub-pathway: phosphatidylethanolamine from CDP-diacylglycerol
Step 2 of 2: phosphatidylserine decarboxylase (EC 4.1.1.65). Genes: psd (BB31_09030, A0A2P2FXQ1)
  a 1,2-diacyl-sn-glycero-3-phospho-L-serine + H(+) = a 1,2-diacyl-sn-glycero-3-phosphoethanolamine + CO2 [RHEA:20828]

Pathway: phosphatidylethanolamine biosynthesis (phospholipid metabolism) in Amycolatopsis lurida NRRL 2430.
